MapMan bin: Protein modification > acetylation > sirtuin-type lysine deacetylase
Species: Galdieria sulphuraria
Database: MapMan bin assignment (Mercator4 X4, Ensembl Plants 39)
Identifier: 18.6.7
Parent bin: Protein modification > acetylation

Genes assigned to this bin (1):
- Gasu_27830 (NAD-dependent deacetylase sirtuin 4)
